Protein sumoylation in Peltaster fructicola

Class: Protein modification. Proteins placed by automatic annotation (unreviewed entries).

Other members. Genes: AMS68_003948 (A0A6H0XUT8), AMS68_004371 (A0A6H0XVV5), AMS68_007088 (A0A6H0Y3S4)
